7-cyano-7-deazaguanine biosynthesis in Tenacibaculum adriaticum

Class: Purine metabolism. Proteins placed by automatic annotation (unreviewed entries).

Member: 6-carboxytetrahydropterin synthase (EC 4.1.2.50). Genes: C7447_10919 (A0A5S5DMP8), C7447_101529 (A0A5S5DYS9)
  7,8-dihydroneopterin 3'-triphosphate + H2O = 6-carboxy-5,6,7,8-tetrahydropterin + triphosphate + acetaldehyde + 2 H(+) [RHEA:27966]
Member: 7-carboxy-7-deazaguanine synthase (EC 4.3.99.3). Genes: queE (C7447_1029, A0A5S5DSN0)
  6-carboxy-5,6,7,8-tetrahydropterin + H(+) = 7-carboxy-7-carbaguanine + NH4(+) [RHEA:27974]
